Organism: Copranaerobaculum intestinale. Proteins placed by automatic annotation (unreviewed entries).

Member: glucosamine-1-phosphate N-acetyltransferase (EC 2.3.1.157); UDP-N-acetylglucosamine diphosphorylase (EC 2.7.7.23). Genes: glmU (GSF08_01120, A0A6N8U5E4)
  alpha-D-glucosamine 1-phosphate + acetyl-CoA = N-acetyl-alpha-D-glucosamine 1-phosphate + CoA + H(+) [RHEA:13725]
  N-acetyl-alpha-D-glucosamine 1-phosphate + UTP + H(+) = UDP-N-acetyl-alpha-D-glucosamine + diphosphate [RHEA:13509]

Pathway: LPS lipid A biosynthesis (bacterial outer membrane biogenesis) in Copranaerobaculum intestinale.
